Terpenoid biosynthesis in Bipolaris sorokiniana ND90Pr

Class: Secondary metabolite biosynthesis. Proteins placed by automatic annotation (unreviewed entries).

Member: 4-hydroxybenzoate polyprenyltransferase (EC 2.5.1.39). Genes: COCSADRAFT_38587 (M2T129)
  an all-trans-polyprenyl diphosphate + 4-hydroxybenzoate = a 4-hydroxy-3-(all-trans-polyprenyl)benzoate + diphosphate [RHEA:44504]
Other members. Genes: COCSADRAFT_179685 (M2SGM7)
